Poly-(R)-3-hydroxybutanoate biosynthesis in Spiribacter curvatus

Class: Biopolymer metabolism. Proteins placed by automatic annotation (unreviewed entries).

Other members. Genes: SPICUR_02260 (U5T2G0)
